# Non-homologous end-joining - Isoptericola dokdonensis
KEGG pathway ido03450
Organism: Isoptericola dokdonensis (Prokaryotes > Bacteria > Actinomycetota > Isoptericola)
Projected from a reference pathway through KEGG orthologs, so not all of it need apply to this organism.
Class: Genetic Information Processing > Replication and repair

Nonhomologous end joining (NHEJ) eliminates DNA double-strand breaks (DSBs) by direct ligation. NHEJ involves binding of the KU heterodimer to double-stranded DNA ends, recruitment of DNA-PKcs (MRX complex in yeast), processing of ends, and recruitment of the DNA ligase IV (LIG4)-XRCC4 complex, which brings about ligation. A recent study shows that bacteria accomplish NHEJ using just two proteins (Ku and DNA ligase), whereas eukaryotes require many factors. NHEJ repairs DSBs at all stages of the cell cycle, bringing about the ligation of two DNA DSBs without the need for sequence homology, and so is error-prone.

Genes:
* ykoV (I598_0193): putative DNA repair protein YkoV [K10979]
* I598_0187: Putative DNA ligase-like protein [K01971; EC 6.5.1.1]
